Pyrimidine catabolism in Actinomyces bowdenii OH5050
Subsystem of AGORA2 Actinomyces bowdenii OH5050, a genome-scale metabolic model of Actinomyces bowdenii OH5050, version 2.01. It holds 8 reactions and 3 genes.

1. 5-Nucleotidase (dUMP), EC 3.1.3.5, 3.1.3.89
   dUMP + H2O → Deoxyuridine + phosphate  (cytosol)
   Genes: Actinomyces_bowdenii_OH5050__.RAST.CDS.448

2. 5-Nucleotidase (UMP), EC 3.1.3.5
   H2O + UMP → phosphate + Uridine  (cytosol)
   Genes: Actinomyces_bowdenii_OH5050__.RAST.CDS.448

3. 5-Nucleotidase (dCMP), EC 3.1.3.5, 3.1.3.89
   dCMP + H2O → Deoxycytidine + phosphate  (cytosol)
   Genes: Actinomyces_bowdenii_OH5050__.RAST.CDS.448

4. Deoxycytidine Deaminase, EC 3.5.4.5
   Deoxycytidine + H2O + H+ → Deoxyuridine + Ammonium  (cytosol)
   Genes: Actinomyces_bowdenii_OH5050__.RAST.CDS.66

5. 5-Nucleotidase (CMP), EC 3.1.3.5, 3.1.3.91
   CMP + H2O → Cytidine + phosphate  (cytosol)
   Genes: Actinomyces_bowdenii_OH5050__.RAST.CDS.448

6. Cytidine Deaminase, EC 3.5.4.5
   Cytidine + H2O + H+ → Ammonium + Uridine  (cytosol)
   Genes: Actinomyces_bowdenii_OH5050__.RAST.CDS.66

7. 5-Nucleotidase (dTMP), EC 3.1.3.35, 3.1.3.5, 3.1.3.89
   dTMP + H2O → phosphate + Thymidine  (cytosol)
   Genes: Actinomyces_bowdenii_OH5050__.RAST.CDS.448

8. Thymidine Phosphorylase, EC 2.4.2.2, 2.4.2.4
   phosphate + Thymidine ⇌ 2-Deoxy-D-ribose 1-phosphate + Thymine  (cytosol)
   Genes: Actinomyces_bowdenii_OH5050__.RAST.CDS.65